One subsystem of phaeogem Laminaria digitata MALE, a genome-scale metabolic model of Laminaria digitata: 5 reactions and 119 genes.

1. fatty-acyl-ACP hydrolase
   a stearoyl-[acp] + H2O => stearate + a soluble [acyl-carrier protein] + H+  (cytosol)
   Genes: (L_digitata_M_contig6833_2_1) or (L_digitata_M_contig79133_1_1) or (L_digitata_M_contig27133_1_1 and L_digitata_M_contig6833_2_1 and L_digitata_M_contig116999_1_1) or (L_digitata_M_contig79133_1_1 and L_digitata_M_contig100799_1_1) or (L_digitata_M_contig16254_7_1) or (L_digitata_M_contig37786_2_1) or (L_digitata_M_contig37786_2_1 and L_digitata_M_contig16254_7_1 and L_digitata_M_contig79133_1_1 and L_digitata_M_contig100799_1_1) or (L_digitata_M_contig27133_1_1)

2. fatty-acid--CoA ligase (octadecanoate)
   stearate + CoA + ATP => stearoyl-CoA + AMP + diphosphate  (cytosol)
   Genes: (L_digitata_M_contig681_6_4) or (L_digitata_M_contig81108_1_1 and L_digitata_M_contig56731_1_2 and L_digitata_M_contig62840_1_1 and L_digitata_M_contig51718_1_1 and L_digitata_M_contig46893_1_1 and L_digitata_M_contig56730_1_1 and L_digitata_M_contig150137_1_1) or (L_digitata_M_contig1926_1_2 and L_digitata_M_contig55474_1_1 and L_digitata_M_contig99578_1_1) or (L_digitata_M_contig7619_2_1) or (L_digitata_M_contig51484_1_1 and L_digitata_M_contig26311_2_1) or (L_digitata_M_contig6343_1_2) or (L_digitata_M_contig150521_1_1) or (L_digitata_M_contig110710_1_1) or (L_digitata_M_contig147622_1_1) or (L_digitata_M_contig1926_1_2) or (L_digitata_M_contig148760_1_1) or (L_digitata_M_contig23161_2_1) or (L_digitata_M_contig56731_1_2) or (L_digitata_M_contig2408_2_1) or (L_digitata_M_contig51718_1_1 and L_digitata_M_contig62840_1_1) or (L_digitata_M_contig125825_1_1 and L_digitata_M_contig109975_1_1 and L_digitata_M_contig95002_1_1 and L_digitata_M_contig43686_3_1 and L_digitata_M_contig62413_1_1 and L_digitata_M_contig48195_2_1 and L_digitata_M_contig86775_1_1 and L_digitata_M_contig117860_1_1 and L_digitata_M_contig56606_3_1) or (L_digitata_M_contig115235_1_1 and L_digitata_M_contig7619_2_1) or (L_digitata_M_contig46893_1_1 and L_digitata_M_contig56730_1_1 and L_digitata_M_contig150137_1_1 and L_digitata_M_contig81108_1_1) or (L_digitata_M_contig2408_2_1 and L_digitata_M_contig110710_1_1 and L_digitata_M_contig147622_1_1 and L_digitata_M_contig18116_1_2 and L_digitata_M_contig150521_1_1) or (L_digitata_M_contig5165_4_2) or (L_digitata_M_contig81108_1_1) or (L_digitata_M_contig148760_1_1 and L_digitata_M_contig22512_2_1 and L_digitata_M_contig128606_1_1 and L_digitata_M_contig101987_2_1 and L_digitata_M_contig6343_1_2 and L_digitata_M_contig152430_1_1 and L_digitata_M_contig42345_1_1 and L_digitata_M_contig22512_1_1) or (L_digitata_M_contig109975_1_1) or (L_digitata_M_contig136421_2_1) or (L_digitata_M_contig101204_1_1) or (L_digitata_M_contig101987_2_1 and L_digitata_M_contig152430_1_1 and L_digitata_M_contig128606_1_1) or (L_digitata_M_contig51718_1_1 and L_digitata_M_contig62840_1_1 and L_digitata_M_contig56731_1_2) or (L_digitata_M_contig135043_1_1) or (L_digitata_M_contig73266_1_1 and L_digitata_M_contig118240_2_1) or (L_digitata_M_contig56730_1_1) or (L_digitata_M_contig22512_1_1) or (L_digitata_M_contig42345_1_1) or (L_digitata_M_contig16303_2_1 and L_digitata_M_contig149456_1_1) or (L_digitata_M_contig151639_1_1) or (L_digitata_M_contig15889_1_1) or (L_digitata_M_contig81811_1_1) or (L_digitata_M_contig89689_1_1) or (L_digitata_M_contig2408_1_1) or (L_digitata_M_contig142580_1_1) or (L_digitata_M_contig141022_2_1) or (L_digitata_M_contig129438_1_1) or (L_digitata_M_contig93754_1_1) or (L_digitata_M_contig113664_1_1) or (L_digitata_M_contig57489_2_1) or (L_digitata_M_contig74306_1_1) or (L_digitata_M_contig117226_1_1)

3. 3-oxo-stearoyl-[acyl-carrier protein] synthase
   a palmitoyl-[acp] + a malonyl-[acp] + H+ => a 3-oxooctadecanoyl-[acp] + CO2 + a soluble [acyl-carrier protein]  (cytosol)
   Genes: (L_digitata_M_contig8604_1_3 and L_digitata_M_contig75952_1_1) or (L_digitata_M_contig75952_1_1) or (L_digitata_M_contig127287_1_1) or (L_digitata_M_contig144518_1_1) or (L_digitata_M_contig116297_1_1)

4. 3-oxo-stearoyl-[acyl-carrier protein] reductase
   H+ + a 3-oxooctadecanoyl-[acp] + NADPH => a (3R)-3-hydroxyoctadecanoyl-[acp] + NADP+  (cytosol)
   Genes: (L_digitata_M_contig11964_1_1 and L_digitata_M_contig8234_1_1 and L_digitata_M_contig48743_1_1 and L_digitata_M_contig5576_7_2) or (L_digitata_M_contig1477_4_2) or (L_digitata_M_contig17050_1_1) or (L_digitata_M_contig5300_1_1) or (L_digitata_M_contig8234_1_1) or (L_digitata_M_contig18250_1_1) or (L_digitata_M_contig112905_2_1 and L_digitata_M_contig137506_2_1 and L_digitata_M_contig142025_1_1 and L_digitata_M_contig112263_1_1) or (L_digitata_M_contig96803_1_1) or (L_digitata_M_contig52614_2_1 and L_digitata_M_contig130892_1_1 and L_digitata_M_contig99255_1_1) or (L_digitata_M_contig68899_1_1) or (L_digitata_M_contig104978_1_1) or (L_digitata_M_contig55436_1_1 and L_digitata_M_contig151535_1_1 and L_digitata_M_contig112905_2_1 and L_digitata_M_contig142025_1_1 and L_digitata_M_contig112263_1_1 and L_digitata_M_contig137506_2_1) or (L_digitata_M_contig58805_1_1 and L_digitata_M_contig105704_1_1 and L_digitata_M_contig130116_1_1 and L_digitata_M_contig83183_2_1 and L_digitata_M_contig137526_1_1 and L_digitata_M_contig78811_1_1 and L_digitata_M_contig62590_2_1) or (L_digitata_M_contig116703_1_1) or (L_digitata_M_contig149445_1_1) or (L_digitata_M_contig112905_2_1) or (L_digitata_M_contig23762_1_1) or (L_digitata_M_contig133631_1_1) or (L_digitata_M_contig67900_1_1) or (L_digitata_M_contig72879_2_1) or (L_digitata_M_contig118916_2_1) or (L_digitata_M_contig134895_1_1) or (L_digitata_M_contig126353_1_1) or (L_digitata_M_contig106181_1_1) or (L_digitata_M_contig100295_1_1) or (L_digitata_M_contig140139_1_1) or (L_digitata_M_contig119915_1_1) or (L_digitata_M_contig150739_1_1) or (L_digitata_M_contig127789_1_1) or (L_digitata_M_contig80737_1_1)

5. 3-hydroxystearoyl-[acyl-carrier protein] dehydratase
   a (3R)-3-hydroxyoctadecanoyl-[acp] => a (2E)-octadec-2-enoyl-[acp] + H2O  (cytosol)
   Genes: (L_digitata_M_contig16517_1_1) or (L_digitata_M_contig155576_1_1) or (L_digitata_M_contig104060_1_1 and L_digitata_M_contig33375_1_1) or (L_digitata_M_contig58006_4_1)

Subsystem: stearate biosynthesis IV